A KEGG organism pathway
Organism: Eggerthella sp. YY7918 (Prokaryotes > Bacteria > Actinomycetota > Eggerthella)
Projected from a reference pathway through KEGG orthologs, so not all of it need apply to this organism.

Reaction sequence 1 (genes listed for only part of it):
Step 1: Phosphoenolpyruvate + D-Erythrose 4-phosphate => 2-Dehydro-3-deoxy-D-arabino-heptonate 7-phosphate. Phosphoenolpyruvate + D-Erythrose 4-phosphate + H2O <=> 2-Dehydro-3-deoxy-D-arabino-heptonate 7-phosphate + Orthophosphate (R01826, EC 2.5.1.54). Catalysed by 3-deoxy-7-phosphoheptulonate synthase: AroA_(BS) (EGYY_24640).
Step 2: 2-Dehydro-3-deoxy-D-arabino-heptonate 7-phosphate => 3-Dehydroquinate. 2-Dehydro-3-deoxy-D-arabino-heptonate 7-phosphate <=> 3-Dehydroquinate + Orthophosphate (R03083, EC 4.2.3.4). Catalysed by 3-dehydroquinate synthase: AroB (EGYY_04700).
Step 3: 3-Dehydroquinate <=> 3-Dehydroshikimate. 3-Dehydroquinate <=> 3-Dehydroshikimate + H2O (R03084, EC 4.2.1.10). Catalysed by 3-dehydroquinate dehydratase II: AroQ (EGYY_04710).
Step 4: 3-Dehydroshikimate <=> Shikimate. Reaction R02413. No gene is listed for this step.
Step 5: Shikimate => Shikimate 3-phosphate. ATP + Shikimate <=> ADP + Shikimate 3-phosphate (R02412, EC 2.7.1.71). Catalysed by shikimate kinase: AroK (EGYY_04690), EGYY_27300.
Step 6: Shikimate 3-phosphate <=> 5-O-(1-Carboxyvinyl)-3-phosphoshikimate. Phosphoenolpyruvate + Shikimate 3-phosphate <=> Orthophosphate + 5-O-(1-Carboxyvinyl)-3-phosphoshikimate (R03460, EC 2.5.1.19). Catalysed by 3-phosphoshikimate 1-carboxyvinyltransferase: AroA (EGYY_17660).
Step 7: 5-O-(1-Carboxyvinyl)-3-phosphoshikimate => Chorismate. 5-O-(1-Carboxyvinyl)-3-phosphoshikimate <=> Chorismate + Orthophosphate (R01714, EC 4.2.3.5). Catalysed by chorismate synthase: AroC (EGYY_04680).

Reaction sequence 2:
Step 1: Chorismate <=> Prephenate (R01715, EC 5.4.99.5). Catalysed by chorismate mutase: PheA (EGYY_24650).
Step 2: Prephenate => Phenylpyruvate. Prephenate <=> Phenylpyruvate + H2O + CO2 (R01373, EC 4.2.1.51). Catalysed by prephenate dehydratase: EGYY_12320.
Step 3: Phenylpyruvate <=> L-Phenylalanine. L-Phenylalanine + 2-Oxoglutarate <=> Phenylpyruvate + L-Glutamate (R00694, EC 2.6.1.1, 2.6.1.9). Catalysed by histidinol-phosphate aminotransferase: HisC (EGYY_20070); aspartate aminotransferase: EGYY_02660.

Reaction sequence 3:
Step 1: Chorismate <=> Prephenate. Reaction R01715 (PheA), as in step 1 of reaction sequence 2.
Step 2: Prephenate <=> 3-(4-Hydroxyphenyl)pyruvate. Prephenate + NAD+ <=> 3-(4-Hydroxyphenyl)pyruvate + CO2 + NADH + H+ (R01728, EC 1.3.1.12). Catalysed by prephenate dehydrogenase: EGYY_17670.
Step 3: 3-(4-Hydroxyphenyl)pyruvate <=> L-Tyrosine. L-Tyrosine + 2-Oxoglutarate <=> 3-(4-Hydroxyphenyl)pyruvate + L-Glutamate (R00734, EC 2.6.1.1, 2.6.1.9). Catalysed by histidinol-phosphate aminotransferase: HisC; aspartate aminotransferase: EGYY_02660.

Further reactions:
  L-Arogenate => L-Phenylalanine. L-Arogenate <=> L-Phenylalanine + H2O + CO2 (R00691, EC 4.2.1.51). Catalysed by prephenate dehydratase: EGYY_12320.
  D-Fructose 1,6-bisphosphate => 6-Deoxy-5-ketofructose 1-phosphate. Methylglyoxal + D-Fructose 1,6-bisphosphate <=> D-Glyceraldehyde 3-phosphate + 6-Deoxy-5-ketofructose 1-phosphate (R10049, EC 2.2.1.11). Catalysed by fructose-bisphosphate aldolase / 6-deoxy-5-ketofructose 1-phosphate synthase: EGYY_28100.
  D-Fructose 1-phosphate => 6-Deoxy-5-ketofructose 1-phosphate. Methylglyoxal + D-Fructose 1-phosphate <=> D-Glyceraldehyde + 6-Deoxy-5-ketofructose 1-phosphate (R10050, EC 2.2.1.11). Catalysed by fructose-bisphosphate aldolase / 6-deoxy-5-ketofructose 1-phosphate synthase: EGYY_28100.

Compounds on the reference map, across all species:
Phosphoenolpyruvate; L-Tryptophan; L-Phenylalanine; L-Tyrosine; Anthranilate; 5-Phospho-alpha-D-ribose 1-diphosphate; Phenylpyruvate; 3,4-Dihydroxybenzoate; Chorismate; Prephenate; D-Erythrose 4-phosphate; Quinate; D-Fructose 1,6-bisphosphate; L-Aspartate 4-semialdehyde; Indole; Shikimate; 3-Hydroxybenzoate; L-Arogenate; 3-Dehydroquinate; D-Fructose 1-phosphate; 3-(4-Hydroxyphenyl)pyruvate; 5-O-(1-Carboxyvinyl)-3-phosphoshikimate; 1-(2-Carboxyphenylamino)-1-deoxy-D-ribulose 5-phosphate; 3-Dehydroshikimate; Shikimate 3-phosphate; Indoleglycerol phosphate; N-(5-Phospho-D-ribosyl)anthranilate; 2-Dehydro-3-deoxy-D-arabino-heptonate 7-phosphate; 6-Deoxy-5-ketofructose 1-phosphate; 2-Amino-3,7-dideoxy-D-threo-hept-6-ulosonic acid; L-Homophenylalanine; 2-Oxo-4-phenylbutyric acid; 2-Benzylmalic acid; 3-Benzylmalic acid; (4R,5R)-4,5-Dihydroxycyclohexa-1(6),2-diene-1-carboxylate

The pathway described above: Phenylalanine, tyrosine and tryptophan biosynthesis - Eggerthella sp. YY7918
KEGG pathway eyy00400
Class: Metabolism > Amino acid metabolism

Related pathways:
  Glycolysis / Gluconeogenesis; Pentose phosphate pathway; Ubiquinone and other terpenoid-quinone biosynthesis; Tyrosine metabolism; Phenylalanine metabolism; Benzoate degradation; Tryptophan metabolism; Carbon fixation by Calvin cycle; Folate biosynthesis; Biosynthesis of siderophore group nonribosomal peptides
